Peroxisome - Companilactobacillus pabuli
KEGG pathway cpab04146
Organism: Companilactobacillus pabuli (Prokaryotes > Bacteria > Bacilli > Companilactobacillus)
Derived from the reference map by orthology, which does not show that the pathway is active here.
Class: Cellular Processes > Transport and catabolism

Genes:
- mvk (G6534_05255): mevalonate kinase [K00869; EC 2.7.1.36]
- G6534_08070: hypothetical protein [K04564; EC 1.15.1.1]
